1,4-alpha-glucan-branching enzyme (1,4-alpha-glucan branching enzyme 1, UniProt B1PK18)

Organism: Bos taurus

Reactions catalysed
Amylose => Glycogen